AGORA2 Haemophilus influenzae 477: Glycerophospholipid metabolism (part 1 of 2)
Organism: Haemophilus influenzae 477
174 reactions and 18 genes.
Reactions are grouped by the subsystem they have in other AGORA2 strains.

1. 14-methyl-hexa-decanoyl-ACP[acyl-carrier-protein] transferase (AIHPDCOATA), EC 2.3.1.180
   14-methyl-hexa-decanoyl-ACP + CoA ⇌ acyl carrier protein + fa12coa,Anteiso-C17:0 CoA Anteisoheptadecanoyl-CoA  (cytoplasm)
   Genes: Haemophilus_influenzae_477__.RAST.CDS.1176

2. 2-methylbutanoyl-CoA[acyl-carrier-protein] transferase (2MBCOATA), EC 2.3.1.180
   2-methylbutanoyl-CoA(4-) + acyl carrier protein ⇌ 2-methylbutanoyl-ACP,2-methylbutyryl-ACP + CoA  (cytoplasm)
   Genes: Haemophilus_influenzae_477__.RAST.CDS.1176

3. 12-methyl-tetra-decanoyl-ACP[acyl-carrier-protein] transferase (AIPDCOATA), EC 2.3.1.180
   12-methyl-tetra-decanoyl-ACP + CoA ⇌ acyl carrier protein + fa4coa,Anteiso-C15:0 CoA Anteisopentadecanoyl-CoA  (cytoplasm)
   Genes: Haemophilus_influenzae_477__.RAST.CDS.1176

4. 2-methylpropionyl-CoA[acyl-carrier-protein] transferase (IBCOATA), EC 2.3.1.180
   acyl carrier protein + isobutyryl-CoA(4-) ⇌ 2-methylpropionyl-ACP,isobutyryl-ACP + CoA  (cytoplasm)
   Genes: Haemophilus_influenzae_477__.RAST.CDS.1176

5. 14-methyl-pentadecanoyl-ACP[acyl-carrier-protein] transferase (IHDCOATA), EC 2.3.1.180
   14-methyl-pentadecanoyl-ACP + CoA ⇌ acyl carrier protein + fa6coa,Iso-C16:0 CoA Isohexadecanoyl-CoA  (cytoplasm)
   Genes: Haemophilus_influenzae_477__.RAST.CDS.1176

6. 15-methyl-hexa-decanoyl-ACP[acyl-carrier-protein] transferase (IHPDCOATA), EC 2.3.1.180
   15-methyl-hexa-decanoyl-ACP + CoA ⇌ acyl carrier protein + fa11coa, Iso-C17:0 CoA Isoheptadecanoyl-CoA  (cytoplasm)
   Genes: Haemophilus_influenzae_477__.RAST.CDS.1176

7. 13-methyl-tetra-decanoyl-ACP[acyl-carrier-protein] transferase (IPDCOATA), EC 2.3.1.180
   13-methyl-tetra-decanoyl-ACP + CoA ⇌ acyl carrier protein + fa3coa,Iso-C15:0 CoA Isopentadecanoyl-CoA  (cytoplasm)
   Genes: Haemophilus_influenzae_477__.RAST.CDS.1176

8. 12-methyl-tridecanoyl-ACP[acyl-carrier-protein] transferase (ITDCOATA), EC 2.3.1.180
   12-methyl-tridecanoyl-ACP + CoA ⇌ acyl carrier protein + fa1coa,Iso-C14:0 CoA Isotetradecanoyl-CoA  (cytoplasm)
   Genes: Haemophilus_influenzae_477__.RAST.CDS.1176

9. 3-methylbutanoyl-CoA[acyl-carrier-protein] transferase (IVCOATA), EC 2.3.1.180
   acyl carrier protein + Isovaleryl-CoA ⇌ 3-methylbutanoyl-ACP,isovaleryl-ACP + CoA  (cytoplasm)
   Genes: Haemophilus_influenzae_477__.RAST.CDS.1176

10. hexadecanoyl-ACP[acyl-carrier-protein] transferase (PMTCOATA), EC 2.3.1.180
   CoA + Palmitoyl-ACP (n-C16:0ACP) ⇌ acyl carrier protein + Palmitoyl-CoA (n-C16:0CoA)  (cytoplasm)
   Genes: Haemophilus_influenzae_477__.RAST.CDS.1176

11. stearyl-ACP[acyl-carrier-protein] transferase (STCOATA), EC 2.3.1.180
   CoA + Octadecanoyl-ACP (n-C18:0ACP) ⇌ acyl carrier protein + Stearoyl-CoA (n-C18:0CoA)  (cytoplasm)
   Genes: Haemophilus_influenzae_477__.RAST.CDS.1176

12. tetradecanoyl-ACP[acyl-carrier-protein] transferase (TDCOATA), EC 2.3.1.180
   CoA + Myristoyl-ACP (n-C14:0ACP) ⇌ acyl carrier protein + Tetradecanoyl-CoA (n-C14:0CoA)  (cytoplasm)
   Genes: Haemophilus_influenzae_477__.RAST.CDS.1176

13. myristoyl-1-acylglycerol-3-phosphate O-acyltransferase (ACOAAGPAT140), EC 2.3.1.51
   1-tetradecanoyl-sn-glycerol 3-phosphate + Tetradecanoyl-CoA (n-C14:0CoA) → CoA + 1,2-ditetradecanoyl-sn-glycerol 3-phosphate  (cytoplasm)
   Genes: Haemophilus_influenzae_477__.RAST.CDS.989

14. CDP-diacylglycerol synthetase (n-C14:0) (DASYN140), EC 2.7.7.41
   CTP + H+ + 1,2-ditetradecanoyl-sn-glycerol 3-phosphate → CDP-1,2-ditetradecanoylglycerol + Diphosphate  (cytoplasm)
   Genes: Haemophilus_influenzae_477__.RAST.CDS.805

15. Phosphatidylglycerol synthase (n-C14:0) (PGSA140), EC 2.7.8.5
   CDP-1,2-ditetradecanoylglycerol + Glycerol 3-phosphate → CMP + H+ + Phosphatidylglycerophosphate (ditetradecanoyl, n-C14:0)  (cytoplasm)
   Genes: Haemophilus_influenzae_477__.RAST.CDS.1146

16. phosphatidylglycerol phosphate phosphatase (n-C14:0) (PGPP140), EC 3.1.3.27
   H2O + Phosphatidylglycerophosphate (ditetradecanoyl, n-C14:0) → Phosphatidylglycerol (ditetradecanoyl, n-C14:0) + phosphate  (cytoplasm)
   Genes: Haemophilus_influenzae_477__.RAST.CDS.141 or Haemophilus_influenzae_477__.RAST.CDS.1229

17. Phosphatidylserine syntase (n-C14:0) (PSSA140), EC 2.7.8.8
   CDP-1,2-ditetradecanoylglycerol + L-serine → CMP + H+ + phosphatidylserine (ditetradecanoyl, n-C14:0)  (cytoplasm)
   Genes: Haemophilus_influenzae_477__.RAST.CDS.1521

18. Phosphatidylserine decarboxylase (n-C14:0) (PSD140), EC 4.1.1.65
   H+ + phosphatidylserine (ditetradecanoyl, n-C14:0) → CO2 + phosphatidylethanolamine (ditetradecanoyl, n-C14:0)  (cytoplasm)
   Genes: Haemophilus_influenzae_477__.RAST.CDS.1180

19. stearoyl-1-acylglycerol-3-phosphate O-acyltransferase (ACOAAGPAT180), EC 2.3.1.51
   1-octadecanoyl-sn-glycerol 3-phosphate + Stearoyl-CoA (n-C18:0CoA) → CoA + 1,2-dioctadecanoyl-sn-glycerol 3-phosphate  (cytoplasm)
   Genes: Haemophilus_influenzae_477__.RAST.CDS.989

20. CDP-diacylglycerol synthetase (n-C18:0) (DASYN180), EC 2.7.7.41
   CTP + H+ + 1,2-dioctadecanoyl-sn-glycerol 3-phosphate → CDP-1,2-dioctadecanoylglycerol + Diphosphate  (cytoplasm)
   Genes: Haemophilus_influenzae_477__.RAST.CDS.805

21. Phosphatidylglycerol synthase (n-C18:0) (PGSA180), EC 2.7.8.5
   CDP-1,2-dioctadecanoylglycerol + Glycerol 3-phosphate → CMP + H+ + Phosphatidylglycerophosphate (dioctadecanoyl, n-C18:0)  (cytoplasm)
   Genes: Haemophilus_influenzae_477__.RAST.CDS.1146

22. phosphatidylglycerol phosphate phosphatase (n-C18:0) (PGPP180), EC 3.1.3.27
   H2O + Phosphatidylglycerophosphate (dioctadecanoyl, n-C18:0) → Phosphatidylglycerol (dioctadecanoyl, n-C18:0) + phosphate  (cytoplasm)
   Genes: Haemophilus_influenzae_477__.RAST.CDS.141 or Haemophilus_influenzae_477__.RAST.CDS.1229

23. stearoyl-cardiolipin synthase (CLPNS180), EC 2.7.8.-
   2 Phosphatidylglycerol (dioctadecanoyl, n-C18:0) ⇌ cardiolipin (tetraoctadecanoyl, n-C18:0) + Glycerol  (cytoplasm)

24. anteisoheptadecanoyl-cardiolipin synthase (CLPNSAI17), EC 2.7.8.-
   2 Phosphatidylglycerol (14-methyl-hexadecanoyl, anteiso-C17) ⇌ cardiolipin (14-methyl-hexadecanoyl, anteiso-C17) + Glycerol  (cytoplasm)

25. isoheptadecanoyl-cardiolipin synthase (CLPNSI17), EC 2.7.8.-
   2 Phosphatidylglycerol (15-methyl-hexadecanoyl, iso-C17) ⇌ cardiolipin (15-methyl-hexadecanoyl, iso-C17) + Glycerol  (cytoplasm)

26. Glycerol Kinase (GLYK), EC 2.7.1.30
   ATP + Glycerol → ADP + Glycerol 3-phosphate + H+  (cytoplasm)
   Genes: Haemophilus_influenzae_477__.RAST.CDS.1765

27. glycerol-3-phosphate acyltransferase (C12:0) (G3PAT120), EC 2.3.1.15
   Dodecanoyl-ACP (n-C12:0ACP) + Glycerol 3-phosphate → 1-acyl-sn-glycerol 3-phosphate(2-) + acyl carrier protein  (cytoplasm)
   Genes: Haemophilus_influenzae_477__.RAST.CDS.976 or (Haemophilus_influenzae_477__.RAST.CDS.1290 and unknown gene)

28. 1-tetradecanoyl-sn-glycerol 3-phosphate O-acyltransferase (n-C12:0) (AGPAT120), EC 2.3.1.51
   1-acyl-sn-glycerol 3-phosphate(2-) + Dodecanoyl-ACP (n-C12:0ACP) → acyl carrier protein + 1,2-didodecanoyl-sn-glycerol 3-phosphate  (cytoplasm)
   Genes: Haemophilus_influenzae_477__.RAST.CDS.989

29. CDP-diacylglycerol synthetase (n-C12:0) (DASYN120), EC 2.7.7.41
   CTP + H+ + 1,2-didodecanoyl-sn-glycerol 3-phosphate → CDP-1,2-didodecanoylglycerol + Diphosphate  (cytoplasm)
   Genes: Haemophilus_influenzae_477__.RAST.CDS.805

30. Phosphatidylglycerol synthase (n-C12:0) (PGSA120), EC 2.7.8.5
   CDP-1,2-didodecanoylglycerol + Glycerol 3-phosphate → CMP + H+ + Phosphatidylglycerophosphate (didodecanoyl, n-C12:0)  (cytoplasm)
   Genes: Haemophilus_influenzae_477__.RAST.CDS.1146

31. phosphatidylglycerol phosphate phosphatase (n-C14:0) (PGPP120), EC 3.1.3.27
   H2O + Phosphatidylglycerophosphate (didodecanoyl, n-C12:0) → Phosphatidylglycerol (didodecanoyl, n-C12:0) + phosphate  (cytoplasm)
   Genes: Haemophilus_influenzae_477__.RAST.CDS.141 or Haemophilus_influenzae_477__.RAST.CDS.1229

32. Phosphatidylserine syntase (n-C12:0) (PSSA120), EC 2.7.8.8
   CDP-1,2-didodecanoylglycerol + L-serine → CMP + H+ + phosphatidylserine (didodecanoyl, n-C12:0)  (cytoplasm)
   Genes: Haemophilus_influenzae_477__.RAST.CDS.1521

33. Phosphatidylserine decarboxylase (n-C12:0) (PSD120), EC 4.1.1.65
   H+ + phosphatidylserine (didodecanoyl, n-C12:0) → CO2 + phosphatidylethanolamine (didodecanoyl, n-C12:0)  (cytoplasm)
   Genes: Haemophilus_influenzae_477__.RAST.CDS.1180

34. Lysophospholipase L1 (2-acylglycerophosphotidate, n-C12:0) (LPLIPAL1A120), EC 3.1.1.5
   1-acyl-sn-glycerol 3-phosphate(2-) + H2O → laurate + Glycerol 3-phosphate + H+  (cytoplasm)
   Genes: Haemophilus_influenzae_477__.RAST.CDS.1723

35. glycerol-3-phosphate acyltransferase (C14:0) (G3PAT140), EC 2.3.1.15
   Glycerol 3-phosphate + Myristoyl-ACP (n-C14:0ACP) → 1-tetradecanoyl-sn-glycerol 3-phosphate + acyl carrier protein  (cytoplasm)
   Genes: Haemophilus_influenzae_477__.RAST.CDS.976 or (Haemophilus_influenzae_477__.RAST.CDS.1290 and unknown gene)

36. 1-tetradecanoyl-sn-glycerol 3-phosphate O-acyltransferase (n-C14:0) (AGPAT140), EC 2.3.1.51
   1-tetradecanoyl-sn-glycerol 3-phosphate + Myristoyl-ACP (n-C14:0ACP) → acyl carrier protein + 1,2-ditetradecanoyl-sn-glycerol 3-phosphate  (cytoplasm)
   Genes: Haemophilus_influenzae_477__.RAST.CDS.989

37. Lysophospholipase L1 (2-acylglycerophosphotidate, n-C14:0) (LPLIPAL1A140), EC 3.1.1.5
   1-tetradecanoyl-sn-glycerol 3-phosphate + H2O → Glycerol 3-phosphate + H+ + tetradecanoate (n-C14:0)  (cytoplasm)
   Genes: Haemophilus_influenzae_477__.RAST.CDS.1723

38. glycerol-3-phosphate acyltransferase (C14:1) (G3PAT141), EC 2.3.1.15
   Glycerol 3-phosphate + cis-tetradec-7-enoyl-[acyl-carrier protein] (n-C14:1) → 1-tetradec-7-enoyl-sn-glycerol 3-phosphate + acyl carrier protein  (cytoplasm)
   Genes: Haemophilus_influenzae_477__.RAST.CDS.976 or (unknown gene and Haemophilus_influenzae_477__.RAST.CDS.1290)

39. 1-tetradec-7-enoyl-sn-glycerol 3-phosphate O-acyltransferase (n-C14:1) (AGPAT141), EC 2.3.1.51
   1-tetradec-7-enoyl-sn-glycerol 3-phosphate + cis-tetradec-7-enoyl-[acyl-carrier protein] (n-C14:1) → acyl carrier protein + 1,2-ditetradec-7-enoyl-sn-glycerol 3-phosphate  (cytoplasm)
   Genes: Haemophilus_influenzae_477__.RAST.CDS.989

40. CDP-diacylglycerol synthetase (n-C14:1) (DASYN141), EC 2.7.7.41
   CTP + H+ + 1,2-ditetradec-7-enoyl-sn-glycerol 3-phosphate → CDP-1,2-ditetradec-7-enoylglycerol + Diphosphate  (cytoplasm)
   Genes: Haemophilus_influenzae_477__.RAST.CDS.805

41. Phosphatidylglycerol synthase (n-C14:1) (PGSA141), EC 2.7.8.5
   CDP-1,2-ditetradec-7-enoylglycerol + Glycerol 3-phosphate → CMP + H+ + Phosphatidylglycerophosphate (ditetradec-7-enoyl, n-C14:1)  (cytoplasm)
   Genes: Haemophilus_influenzae_477__.RAST.CDS.1146

42. phosphatidylglycerol phosphate phosphatase (n-C14:1) (PGPP141), EC 3.1.3.27
   H2O + Phosphatidylglycerophosphate (ditetradec-7-enoyl, n-C14:1) → Phosphatidylglycerol (ditetradec-7-enoyl, n-C14:1) + phosphate  (cytoplasm)
   Genes: Haemophilus_influenzae_477__.RAST.CDS.141 or Haemophilus_influenzae_477__.RAST.CDS.1229

43. Phosphatidylserine syntase (n-C14:1) (PSSA141), EC 2.7.8.8
   CDP-1,2-ditetradec-7-enoylglycerol + L-serine → CMP + H+ + phosphatidylserine (ditetradec-7-enoyl, n-C14:1)  (cytoplasm)
   Genes: Haemophilus_influenzae_477__.RAST.CDS.1521

44. Phosphatidylserine decarboxylase (n-C14:1) (PSD141), EC 4.1.1.65
   H+ + phosphatidylserine (ditetradec-7-enoyl, n-C14:1) → CO2 + phosphatidylethanolamine (ditetradec-7-enoyl, n-C14:1)  (cytoplasm)
   Genes: Haemophilus_influenzae_477__.RAST.CDS.1180

45. Lysophospholipase L1 (2-acylglycerophosphotidate, n-C14:1) (LPLIPAL1A141), EC 3.1.1.5
   1-tetradec-7-enoyl-sn-glycerol 3-phosphate + H2O → Glycerol 3-phosphate + H+ + tetradecenoate (n-C14:1)  (cytoplasm)
   Genes: Haemophilus_influenzae_477__.RAST.CDS.1723

46. glycerol-3-phosphate acyltransferase (C16:0) (G3PAT160), EC 2.3.1.15
   Glycerol 3-phosphate + Palmitoyl-ACP (n-C16:0ACP) → 1-hexadecanoyl-sn-glycerol 3-phosphate + acyl carrier protein  (cytoplasm)
   Genes: Haemophilus_influenzae_477__.RAST.CDS.976 or (Haemophilus_influenzae_477__.RAST.CDS.1290 and unknown gene)

47. palmitoyl-1-acylglycerol-3-phosphate O-acyltransferase (ACOAAGPAT160), EC 2.3.1.51
   1-hexadecanoyl-sn-glycerol 3-phosphate + Palmitoyl-CoA (n-C16:0CoA) → CoA + 1,2-dihexadecanoyl-sn-glycerol 3-phosphate  (cytoplasm)
   Genes: Haemophilus_influenzae_477__.RAST.CDS.989

48. CDP-diacylglycerol synthetase (n-C16:0) (DASYN160), EC 2.7.7.41
   CTP + H+ + 1,2-dihexadecanoyl-sn-glycerol 3-phosphate → CDP-1,2-dihexadecanoylglycerol + Diphosphate  (cytoplasm)
   Genes: Haemophilus_influenzae_477__.RAST.CDS.805

49. Phosphatidylglycerol synthase (n-C16:0) (PGSA160), EC 2.7.8.5
   CDP-1,2-dihexadecanoylglycerol + Glycerol 3-phosphate → CMP + H+ + Phosphatidylglycerophosphate (dihexadecanoyl, n-C16:0)  (cytoplasm)
   Genes: Haemophilus_influenzae_477__.RAST.CDS.1146

50. phosphatidylglycerol phosphate phosphatase (n-C16:0) (PGPP160), EC 3.1.3.27
   H2O + Phosphatidylglycerophosphate (dihexadecanoyl, n-C16:0) → Phosphatidylglycerol (dihexadecanoyl, n-C16:0) + phosphate  (cytoplasm)
   Genes: Haemophilus_influenzae_477__.RAST.CDS.141 or Haemophilus_influenzae_477__.RAST.CDS.1229

51. Phosphatidylserine syntase (n-C16:0) (PSSA160), EC 2.7.8.8
   CDP-1,2-dihexadecanoylglycerol + L-serine → CMP + H+ + phosphatidylserine (dihexadecanoyl, n-C16:0)  (cytoplasm)
   Genes: Haemophilus_influenzae_477__.RAST.CDS.1521

52. Phosphatidylserine decarboxylase (n-C16:0) (PSD160), EC 4.1.1.65
   H+ + phosphatidylserine (dihexadecanoyl, n-C16:0) → CO2 + phosphatidylethanolamine (dihexadecanoyl, n-C16:0)  (cytoplasm)
   Genes: Haemophilus_influenzae_477__.RAST.CDS.1180

53. 1-hexadecanoyl-sn-glycerol 3-phosphate O-acyltransferase (n-C16:0) (AGPAT160), EC 2.3.1.51
   1-hexadecanoyl-sn-glycerol 3-phosphate + Palmitoyl-ACP (n-C16:0ACP) → acyl carrier protein + 1,2-dihexadecanoyl-sn-glycerol 3-phosphate  (cytoplasm)
   Genes: Haemophilus_influenzae_477__.RAST.CDS.989

54. Lysophospholipase L1 (2-acylglycerophosphotidate, n-C16:0) (LPLIPAL1A160), EC 3.1.1.5
   1-hexadecanoyl-sn-glycerol 3-phosphate + H2O → Glycerol 3-phosphate + H+ + Hexadecanoate (n-C16:0)  (cytoplasm)
   Genes: Haemophilus_influenzae_477__.RAST.CDS.1723

55. glycerol-3-phosphate acyltransferase (C16:1) (G3PAT161), EC 2.3.1.15
   Glycerol 3-phosphate + cis-hexadec-9-enoyl-[acyl-carrier protein] (n-C16:1) → 1-hexadec-9-enoyl-sn-glycerol 3-phosphate + acyl carrier protein  (cytoplasm)
   Genes: Haemophilus_influenzae_477__.RAST.CDS.976 or (Haemophilus_influenzae_477__.RAST.CDS.1290 and unknown gene)

56. 1-hexadec-7-enoyl-sn-glycerol 3-phosphate O-acyltransferase (n-C16:1) (AGPAT161), EC 2.3.1.51
   1-hexadec-9-enoyl-sn-glycerol 3-phosphate + cis-hexadec-9-enoyl-[acyl-carrier protein] (n-C16:1) → acyl carrier protein + 1,2-dihexadec-9-enoyl-sn-glycerol 3-phosphate  (cytoplasm)
   Genes: Haemophilus_influenzae_477__.RAST.CDS.989

57. CDP-diacylglycerol synthetase (n-C16:1) (DASYN161), EC 2.7.7.41
   CTP + H+ + 1,2-dihexadec-9-enoyl-sn-glycerol 3-phosphate → CDP-1,2-dihexadec-9-enoylglycerol + Diphosphate  (cytoplasm)
   Genes: Haemophilus_influenzae_477__.RAST.CDS.805

58. Phosphatidylglycerol synthase (n-C16:1) (PGSA161), EC 2.7.8.5
   CDP-1,2-dihexadec-9-enoylglycerol + Glycerol 3-phosphate → CMP + H+ + Phosphatidylglycerophosphate (dihexadec-9-enoyl, n-C16:1)  (cytoplasm)
   Genes: Haemophilus_influenzae_477__.RAST.CDS.1146

59. phosphatidylglycerol phosphate phosphatase (n-C16:1) (PGPP161), EC 3.1.3.27
   H2O + Phosphatidylglycerophosphate (dihexadec-9-enoyl, n-C16:1) → Phosphatidylglycerol (dihexadec-9-enoyl, n-C16:1) + phosphate  (cytoplasm)
   Genes: Haemophilus_influenzae_477__.RAST.CDS.141 or Haemophilus_influenzae_477__.RAST.CDS.1229

60. Phosphatidylserine syntase (n-C16:1) (PSSA161), EC 2.7.8.8
   CDP-1,2-dihexadec-9-enoylglycerol + L-serine → CMP + H+ + phosphatidylserine (dihexadec-9-enoyl, n-C16:1)  (cytoplasm)
   Genes: Haemophilus_influenzae_477__.RAST.CDS.1521

61. Phosphatidylserine decarboxylase (n-C16:1) (PSD161), EC 4.1.1.65
   H+ + phosphatidylserine (dihexadec-9-enoyl, n-C16:1) → CO2 + phosphatidylethanolamine (dihexadec-9enoyl, n-C16:1)  (cytoplasm)
   Genes: Haemophilus_influenzae_477__.RAST.CDS.1180

62. Lysophospholipase L1 (2-acylglycerophosphotidate, n-C16:1) (LPLIPAL1A161), EC 3.1.1.5
   1-hexadec-9-enoyl-sn-glycerol 3-phosphate + H2O → Glycerol 3-phosphate + H+ + Hexadecenoate (n-C16:1)  (cytoplasm)
   Genes: Haemophilus_influenzae_477__.RAST.CDS.1723

63. glycerol-3-phosphate acyltransferase (C18:0) (G3PAT180), EC 2.3.1.15
   Glycerol 3-phosphate + Octadecanoyl-ACP (n-C18:0ACP) → 1-octadecanoyl-sn-glycerol 3-phosphate + acyl carrier protein  (cytoplasm)
   Genes: Haemophilus_influenzae_477__.RAST.CDS.976 or (unknown gene and Haemophilus_influenzae_477__.RAST.CDS.1290)

64. 1-octadecanoyl-sn-glycerol 3-phosphate O-acyltransferase (n-C18:0) (AGPAT180), EC 2.3.1.51
   1-octadecanoyl-sn-glycerol 3-phosphate + Octadecanoyl-ACP (n-C18:0ACP) → acyl carrier protein + 1,2-dioctadecanoyl-sn-glycerol 3-phosphate  (cytoplasm)
   Genes: Haemophilus_influenzae_477__.RAST.CDS.989

65. Lysophospholipase L1 (2-acylglycerophosphotidate, n-C18:0) (LPLIPAL1A180), EC 3.1.1.5
   1-octadecanoyl-sn-glycerol 3-phosphate + H2O → Glycerol 3-phosphate + H+ + octadecanoate (n-C18:0)  (cytoplasm)
   Genes: Haemophilus_influenzae_477__.RAST.CDS.1723

66. glycerol-3-phosphate acyltransferase (C18:1) (G3PAT181), EC 2.3.1.15
   Glycerol 3-phosphate + cis-octadec-11-enoyl-[acyl-carrier protein] (n-C18:1) → 1-octadec-11-enoyl-sn-glycerol 3-phosphate + acyl carrier protein  (cytoplasm)
   Genes: Haemophilus_influenzae_477__.RAST.CDS.976 or (unknown gene and Haemophilus_influenzae_477__.RAST.CDS.1290)

67. 1-octadec-7-enoyl-sn-glycerol 3-phosphate O-acyltransferase (n-C18:1) (AGPAT181), EC 2.3.1.51
   1-octadec-11-enoyl-sn-glycerol 3-phosphate + cis-octadec-11-enoyl-[acyl-carrier protein] (n-C18:1) → acyl carrier protein + 1,2-dioctadec-11-enoyl-sn-glycerol 3-phosphate  (cytoplasm)
   Genes: Haemophilus_influenzae_477__.RAST.CDS.989

68. CDP-diacylglycerol synthetase (n-C18:1) (DASYN181), EC 2.7.7.41
   CTP + H+ + 1,2-dioctadec-11-enoyl-sn-glycerol 3-phosphate → CDP-1,2-dioctadec-11-enoylglycerol + Diphosphate  (cytoplasm)
   Genes: Haemophilus_influenzae_477__.RAST.CDS.805

69. Phosphatidylglycerol synthase (n-C18:1) (PGSA181), EC 2.7.8.5
   CDP-1,2-dioctadec-11-enoylglycerol + Glycerol 3-phosphate → CMP + H+ + Phosphatidylglycerophosphate (dioctadec-11-enoyl, n-C18:1)  (cytoplasm)
   Genes: Haemophilus_influenzae_477__.RAST.CDS.1146

70. phosphatidylglycerol phosphate phosphatase (n-C18:1) (PGPP181), EC 3.1.3.27
   H2O + Phosphatidylglycerophosphate (dioctadec-11-enoyl, n-C18:1) → Phosphatidylglycerol (dioctadec-11-enoyl, n-C18:1) + phosphate  (cytoplasm)
   Genes: Haemophilus_influenzae_477__.RAST.CDS.141 or Haemophilus_influenzae_477__.RAST.CDS.1229

71. Phosphatidylserine syntase (n-C18:1) (PSSA181), EC 2.7.8.8
   CDP-1,2-dioctadec-11-enoylglycerol + L-serine → CMP + H+ + phosphatidylserine (dioctadec-11-enoyl, n-C18:1)  (cytoplasm)
   Genes: Haemophilus_influenzae_477__.RAST.CDS.1521

72. Phosphatidylserine decarboxylase (n-C18:1) (PSD181), EC 4.1.1.65
   H+ + phosphatidylserine (dioctadec-11-enoyl, n-C18:1) → CO2 + phosphatidylethanolamine (dioctadec-11-enoyl, n-C18:1)  (cytoplasm)
   Genes: Haemophilus_influenzae_477__.RAST.CDS.1180

73. Lysophospholipase L1 (2-acylglycerophosphotidate, n-C18:1) (LPLIPAL1A181), EC 3.1.1.5
   1-octadec-11-enoyl-sn-glycerol 3-phosphate + H2O → Glycerol 3-phosphate + H+ + octadecenoate (n-C18:1)  (cytoplasm)
   Genes: Haemophilus_influenzae_477__.RAST.CDS.1723

74. anteisopentadecanoyl-glycerol-3-phosphate O-acyltransferase (G3PATAI15), EC 2.3.1.15
   fa4coa,Anteiso-C15:0 CoA Anteisopentadecanoyl-CoA + Glycerol 3-phosphate + H+ → 1-anteisopentadecanoyl-sn-glycerol 3-phosphate (12-methyl-tetradecanoyl, anteiso-C15) + CoA  (cytoplasm)
   Genes: Haemophilus_influenzae_477__.RAST.CDS.976 or (Haemophilus_influenzae_477__.RAST.CDS.1290 and unknown gene)

75. anteisopentadecanoyl-1-acylglycerol-3-phosphate O-acyltransferase (ACOAAGPATAI15), EC 2.3.1.51
   1-anteisopentadecanoyl-sn-glycerol 3-phosphate (12-methyl-tetradecanoyl, anteiso-C15) + fa4coa,Anteiso-C15:0 CoA Anteisopentadecanoyl-CoA → CoA + H+ + 1,2-dianteisopentadecanoyl-sn-glycerol 3-phosphate (12-methyl-tetradecanoyl, anteiso-C15)  (cytoplasm)
   Genes: Haemophilus_influenzae_477__.RAST.CDS.989

76. anteisopentadecanoyl-phosphatidate cytidylyltransferase (DASYNAI15), EC 2.7.7.41
   CTP + H+ + 1,2-dianteisopentadecanoyl-sn-glycerol 3-phosphate (12-methyl-tetradecanoyl, anteiso-C15) → CDP-1,2-dianteisopentadecanoylglycerol (12-methyl-tetradecanoyl, anteiso-C15) + Diphosphate  (cytoplasm)
   Genes: Haemophilus_influenzae_477__.RAST.CDS.805

77. anteisopentadecanoyl-CDPdiacylglycerolsn-glycerol-3-phosphate 3-phosphatidyltransferase (PGSAAI15), EC 2.7.8.5
   CDP-1,2-dianteisopentadecanoylglycerol (12-methyl-tetradecanoyl, anteiso-C15) + Glycerol 3-phosphate → CMP + H+ + Phosphatidylglycerophosphate (12-methyl-tetradecanoyl, anteiso-C15)  (cytoplasm)
   Genes: Haemophilus_influenzae_477__.RAST.CDS.1146

78. anteisopentadecanoyl-Phosphatidylglycerophosphate phosphohydrolase (PGPPAI15), EC 3.1.3.27
   H2O + Phosphatidylglycerophosphate (12-methyl-tetradecanoyl, anteiso-C15) → Phosphatidylglycerol (12-methyl-tetradecanoyl, anteiso-C15) + phosphate  (cytoplasm)
   Genes: Haemophilus_influenzae_477__.RAST.CDS.141 or Haemophilus_influenzae_477__.RAST.CDS.1229

79. anteisopentadecanoyl-CDPdiacylglycerol-serine O-phosphatidyltransferase (PSSAAI15), EC 2.7.8.8
   CDP-1,2-dianteisopentadecanoylglycerol (12-methyl-tetradecanoyl, anteiso-C15) + L-serine → CMP + H+ + Phosphatidylserine (12-methyl-tetradecanoyl, anteiso-C15)  (cytoplasm)
   Genes: Haemophilus_influenzae_477__.RAST.CDS.1521

80. anteisopentadecanoyl-phosphatidylserine decarboxylase (PSDAI15), EC 4.1.1.65
   H+ + Phosphatidylserine (12-methyl-tetradecanoyl, anteiso-C15) → CO2 + Phosphatidylethanolamine (12-methyl-tetradecanoyl, anteiso-C15)  (cytoplasm)
   Genes: Haemophilus_influenzae_477__.RAST.CDS.1180

81. anteisoheptadecanoyl-glycerol-3-phosphate O-acyltransferase (G3PATAI17), EC 2.3.1.15
   fa12coa,Anteiso-C17:0 CoA Anteisoheptadecanoyl-CoA + Glycerol 3-phosphate → 1-anteisoheptadecanoyl-sn-glycerol 3-phosphate (14-methyl-hexadecanoyl, anteiso-C17) + CoA  (cytoplasm)
   Genes: Haemophilus_influenzae_477__.RAST.CDS.976 or (unknown gene and Haemophilus_influenzae_477__.RAST.CDS.1290)

82. anteisoheptadecanoyl-1-acylglycerol-3-phosphate O-acyltransferase (ACOAAGPATAI17), EC 2.3.1.51
   1-anteisoheptadecanoyl-sn-glycerol 3-phosphate (14-methyl-hexadecanoyl, anteiso-C17) + fa12coa,Anteiso-C17:0 CoA Anteisoheptadecanoyl-CoA → CoA + 1,2-dianteisoheptadecanoyl-sn-glycerol 3-phosphate (14-methyl-hexadecanoyl, anteiso-C17)  (cytoplasm)
   Genes: Haemophilus_influenzae_477__.RAST.CDS.989

83. anteisoheptadecanoyl-phosphatidate cytidylyltransferase (DASYNAI17), EC 2.7.7.41
   CTP + H+ + 1,2-dianteisoheptadecanoyl-sn-glycerol 3-phosphate (14-methyl-hexadecanoyl, anteiso-C17) → CDP-1,2-dianteisoheptadecanoylglycerol (14-methyl-hexadecanoyl, anteiso-C17) + Diphosphate  (cytoplasm)
   Genes: Haemophilus_influenzae_477__.RAST.CDS.805

84. anteisoheptadecanoyl-CDPdiacylglycerolsn-glycerol-3-phosphate 3-phosphatidyltransferase (PGSAAI17), EC 2.7.8.5
   CDP-1,2-dianteisoheptadecanoylglycerol (14-methyl-hexadecanoyl, anteiso-C17) + Glycerol 3-phosphate → CMP + H+ + Phosphatidylglycerophosphate (14-methyl-hexadecanoyl, anteiso-C17)  (cytoplasm)
   Genes: Haemophilus_influenzae_477__.RAST.CDS.1146

85. anteisoheptadecanoyl-Phosphatidylglycerophosphate phosphohydrolase (PGPPAI17), EC 3.1.3.27
   H2O + Phosphatidylglycerophosphate (14-methyl-hexadecanoyl, anteiso-C17) → Phosphatidylglycerol (14-methyl-hexadecanoyl, anteiso-C17) + phosphate  (cytoplasm)
   Genes: Haemophilus_influenzae_477__.RAST.CDS.141 or Haemophilus_influenzae_477__.RAST.CDS.1229

86. anteisoheptadecanoyl-CDPdiacylglycerol-serine O-phosphatidyltransferase (PSSAAI17), EC 2.7.8.8
   CDP-1,2-dianteisoheptadecanoylglycerol (14-methyl-hexadecanoyl, anteiso-C17) + L-serine → CMP + H+ + Phosphatidylserine (14-methyl-hexadecanoyl, anteiso-C17)  (cytoplasm)
   Genes: Haemophilus_influenzae_477__.RAST.CDS.1521

87. anteisoheptadecanoyl-phosphatidylserine decarboxylase (PSDAI17), EC 4.1.1.65
   H+ + Phosphatidylserine (14-methyl-hexadecanoyl, anteiso-C17) → CO2 + Phosphatidylethanolamine (14-methyl-hexadecanoyl, anteiso-C17)  (cytoplasm)
   Genes: Haemophilus_influenzae_477__.RAST.CDS.1180

88. isotetradecanoyl-glycerol-3-phosphate O-acyltransferase (G3PATI14), EC 2.3.1.15
   Glycerol 3-phosphate + H+ + fa1coa,Iso-C14:0 CoA Isotetradecanoyl-CoA → 1-isotetradecanoyl-sn-glycerol 3-phosphate (12-methyl-tridecanoyl, iso-C14) + CoA  (cytoplasm)
   Genes: Haemophilus_influenzae_477__.RAST.CDS.976 or (Haemophilus_influenzae_477__.RAST.CDS.1290 and unknown gene)